A KEGG organism pathway
Organism: Monoglobus pectinilyticus (Prokaryotes > Bacteria > Clostridia > Monoglobus)
Genes are placed on KEGG's reference pathway by orthology. The organism may not use every step.
Only part of this genome's gene assignments is listed here.

Reaction sequence 1:
1) Pantothenate => D-4'-Phosphopantothenate. ATP + Pantothenate <=> ADP + D-4'-Phosphopantothenate (R03018, EC 2.7.1.33). Catalysed by type III pantothenate kinase: B9O19_01523.
2) D-4'-Phosphopantothenate => (R)-4'-Phosphopantothenoyl-L-cysteine. CTP + D-4'-Phosphopantothenate + L-Cysteine <=> CMP + Diphosphate + (R)-4'-Phosphopantothenoyl-L-cysteine (R04231, EC 6.3.2.5). Catalysed by phosphopantothenoylcysteine decarboxylase / phosphopantothenate---cysteine ligase: B9O19_02185.
3) (R)-4'-Phosphopantothenoyl-L-cysteine => Pantetheine 4'-phosphate. (R)-4'-Phosphopantothenoyl-L-cysteine <=> Pantetheine 4'-phosphate + CO2 (R03269, EC 4.1.1.36). Catalysed by phosphopantothenoylcysteine decarboxylase / phosphopantothenate---cysteine ligase: B9O19_02185.
4) Pantetheine 4'-phosphate <=> Dephospho-CoA. ATP + Pantetheine 4'-phosphate <=> Diphosphate + Dephospho-CoA (R03035, EC 2.7.7.3). Catalysed by pantetheine-phosphate adenylyltransferase: B9O19_01920.
5) Dephospho-CoA => CoA. ATP + Dephospho-CoA <=> ADP + CoA (R00130, EC 2.7.1.24). Catalysed by dephospho-CoA kinase: B9O19_00391.

Reaction sequence 2 (genes listed for only part of it):
1) L-Valine <=> 3-Methyl-2-oxobutanoic acid. L-Valine + 2-Oxoglutarate <=> 3-Methyl-2-oxobutanoic acid + L-Glutamate (R01214, EC 2.6.1.42). Catalysed by branched-chain amino acid aminotransferase: B9O19_00059.
2) 3-Methyl-2-oxobutanoic acid => 2-Dehydropantoate. 5,10-Methylenetetrahydrofolate + 3-Methyl-2-oxobutanoic acid + H2O <=> Tetrahydrofolate + 2-Dehydropantoate (R01226, EC 2.1.2.11). Catalysed by 3-methyl-2-oxobutanoate hydroxymethyltransferase: B9O19_01154.
3) 2-Dehydropantoate <=> (R)-Pantoate. Reaction R02472.
4) New starting compound: L-Aspartate => beta-Alanine. L-Aspartate <=> beta-Alanine + CO2 (R00489, EC 4.1.1.11). Catalysed by aspartate 1-decarboxylase: B9O19_01152.
5) (R)-Pantoate + beta-Alanine => Pantothenate. ATP + (R)-Pantoate + beta-Alanine <=> AMP + Diphosphate + Pantothenate (R02473, EC 6.3.2.1). Catalysed by pantoate--beta-alanine ligase: B9O19_01153.

Further reactions:
Pyruvate => (S)-2-Acetolactate. (S)-2-Acetolactate + CO2 <=> 2 Pyruvate (R00226, EC 2.2.1.6). Catalysed by acetolactate synthase I/II/III large subunit: B9O19_01821; acetolactate synthase I/III small subunit: B9O19_01822.
(S)-2-Acetolactate => (R)-2,3-Dihydroxy-3-methylbutanoate. (R)-2,3-Dihydroxy-3-methylbutanoate + NADP+ <=> (S)-2-Acetolactate + NADPH + H+ (R04439, EC 1.1.1.86). Catalysed by ketol-acid reductoisomerase: B9O19_01823.
(R)-2,3-Dihydroxy-3-methylbutanoate => 3-Methyl-2-oxobutanoic acid. (R)-2,3-Dihydroxy-3-methylbutanoate <=> 3-Methyl-2-oxobutanoic acid + H2O (R04441, EC 4.2.1.9). Catalysed by dihydroxy-acid dehydratase: B9O19_01570.
Pantetheine => Pantetheine 4'-phosphate. ATP + Pantetheine <=> ADP + Pantetheine 4'-phosphate (R02971, EC 2.7.1.33). Catalysed by type III pantothenate kinase: B9O19_01523.
N-((R)-Pantothenoyl)-L-cysteine => (R)-4'-Phosphopantothenoyl-L-cysteine. ATP + N-((R)-Pantothenoyl)-L-cysteine <=> ADP + (R)-4'-Phosphopantothenoyl-L-cysteine (R04391, EC 2.7.1.33). Catalysed by type III pantothenate kinase: B9O19_01523.

The pathway described above: Pantothenate and CoA biosynthesis - Monoglobus pectinilyticus
KEGG pathway mpec00770
Class: Metabolism > Metabolism of cofactors and vitamins

Modules complete in this genome:
Valine/isoleucine biosynthesis, pyruvate => valine / 2-oxobutanoate => isoleucine (M00019)
Coenzyme A biosynthesis, pantothenate => CoA (M00120)
